A KEGG organism pathway
Organism: Microbacterium suwonense (Prokaryotes > Bacteria > Actinomycetota > Microbacterium)
Projected from a reference pathway through KEGG orthologs, so not all of it need apply to this organism.

Reactions
L-Alanine <=> D-Alanine (R00401, EC 5.1.1.1). Catalysed by alanine racemase: alr_1 (GCM10025863_08010), alr_2 (GCM10025863_17740), GCM10025863_26920.
D-Alanine => D-Alanyl-D-alanine. ATP + 2 D-Alanine <=> ADP + Orthophosphate + D-Alanyl-D-alanine (R01150, EC 6.3.2.4). Catalysed by D-alanine-D-alanine ligase: GCM10025863_10830, ddl (GCM10025863_26940).
D-Glutamine => D-Glutamate. D-Glutamine + H2O <=> D-Glutamate + Ammonia (R01579, EC 3.5.1.2). Catalysed by glutaminase: GCM10025863_17260; phosphoribosylformylglycinamidine synthase subunit PurQ / glutaminase: purQ (GCM10025863_23170).
D-Glutamate => UDP-N-acetylmuramoyl-L-alanyl-D-glutamate. ATP + UDP-N-acetylmuramoyl-L-alanine + D-Glutamate <=> ADP + Orthophosphate + UDP-N-acetylmuramoyl-L-alanyl-D-glutamate (R02783, EC 6.3.2.9). Catalysed by UDP-N-acetylmuramoylalanine--D-glutamate ligase: murD (GCM10025863_05110).
L-Glutamate <=> D-Glutamate (R00260, EC 5.1.1.3). Catalysed by glutamate racemase: murI (GCM10025863_03770).
D-Phenylalanine => Phenylpyruvate. D-Phenylalanine + H2O + Quinone <=> Phenylpyruvate + Ammonia + Hydroquinone (R01374, EC 1.4.5.1). Catalysed by D-amino-acid dehydrogenase: GCM10025863_24430.
LL-2,6-Diaminoheptanedioate <=> meso-2,6-Diaminoheptanedioate (R02735, EC 5.1.1.7). Catalysed by diaminopimelate epimerase: dapF (GCM10025863_11610).
meso-2,6-Diaminoheptanedioate => L-Lysine. meso-2,6-Diaminoheptanedioate <=> L-Lysine + CO2 (R00451, EC 4.1.1.20). Catalysed by diaminopimelate decarboxylase: lysA (GCM10025863_12790).

This pathway is D-Amino acid metabolism - Microbacterium suwonense.
KEGG pathway msuw00470
Class: Metabolism > Metabolism of other amino acids
